Glycolysis / Gluconeogenesis - Kutzneria sp. CA-103260
KEGG pathway kut00010
Organism: Kutzneria sp. CA-103260 (Prokaryotes > Bacteria > Actinomycetota > Kutzneria)
Genes are placed on KEGG's reference pathway by orthology. The organism may not use every step.
Class: Metabolism > Carbohydrate metabolism

Glycolysis is the process of converting glucose into pyruvate and generating small amounts of ATP (energy) and NADH (reducing power). It is a central pathway that produces important precursor metabolites: six-carbon compounds of glucose-6P and fructose-6P and three-carbon compounds of glycerone-P, glyceraldehyde-3P, glycerate-3P, phosphoenolpyruvate, and pyruvate. Acetyl-CoA, another important precursor metabolite, is produced by oxidative decarboxylation of pyruvate. When the enzyme genes of this pathway are examined in completely sequenced genomes, the reaction steps of three-carbon compounds from glycerone-P to pyruvate form a conserved core module, which is found in almost all organisms and which sometimes contains operon structures in bacterial genomes. Gluconeogenesis is a synthesis pathway of glucose from noncarbohydrate precursors. It is essentially a reversal of glycolysis with minor variations of alternative paths.

## Glycolysis (Embden-Meyerhof pathway), glucose => pyruvate (module M00001, complete in this genome)
Step 1: alpha-D-Glucose => alpha-D-Glucose 6-phosphate. ATP + alpha-D-Glucose <=> ADP + alpha-D-Glucose 6-phosphate (R01786, EC 2.7.1.2). Catalysed by glucokinase: glk_1 (JJ691_54940), JJ691_78860, glk_2 (JJ691_79850). Alternatively: Polyphosphate + alpha-D-Glucose <=> Polyphosphate + alpha-D-Glucose 6-phosphate (R02189, EC 2.7.1.63). Catalysed by polyphosphate glucokinase: ppgK (JJ691_97590).
Step 2: alpha-D-Glucose 6-phosphate <=> D-Fructose 6-phosphate (R13199, EC 5.3.1.9). Catalysed by glucose-6-phosphate isomerase: pgi (JJ691_44400).
Step 3: D-Fructose 6-phosphate => D-Fructose 1,6-bisphosphate. ATP + D-Fructose 6-phosphate <=> ADP + D-Fructose 1,6-bisphosphate (R00756, EC 2.7.1.11). Catalysed by ATP-dependent phosphofructokinase / diphosphate-dependent phosphofructokinase: pfk (JJ691_54890).
Step 4: D-Fructose 1,6-bisphosphate <=> Glycerone phosphate + D-Glyceraldehyde 3-phosphate (R01068, EC 4.1.2.13). Catalysed by fructose-bisphosphate aldolase, class I: JJ691_01160; fructose-bisphosphate aldolase, class II: fbaA_1 (JJ691_79830), fbaA_2 (JJ691_79940).
Step 5: Glycerone phosphate <=> D-Glyceraldehyde 3-phosphate. D-Glyceraldehyde 3-phosphate <=> Glycerone phosphate (R01015, EC 5.3.1.1). Catalysed by triosephosphate isomerase (TIM): tpiA (JJ691_44690).
Step 6: D-Glyceraldehyde 3-phosphate <=> 3-Phospho-D-glyceroyl phosphate. D-Glyceraldehyde 3-phosphate + Orthophosphate + NAD+ <=> 3-Phospho-D-glyceroyl phosphate + NADH + H+ (R01061, EC 1.2.1.12). Catalysed by glyceraldehyde 3-phosphate dehydrogenase (phosphorylating): gapA (JJ691_44710).
Step 7: 3-Phospho-D-glyceroyl phosphate <=> 3-Phospho-D-glycerate. ATP + 3-Phospho-D-glycerate <=> ADP + 3-Phospho-D-glyceroyl phosphate (R01512, EC 2.7.2.3). Catalysed by phosphoglycerate kinase: pgk (JJ691_44700).
Step 8: 3-Phospho-D-glycerate <=> 2-Phospho-D-glycerate. 2-Phospho-D-glycerate <=> 3-Phospho-D-glycerate (R01518, EC 5.4.2.11). Catalysed by 2,3-bisphosphoglycerate-dependent phosphoglycerate mutase: gpm_2 (JJ691_82340), gpmB_2 (JJ691_97270).
Step 9: 2-Phospho-D-glycerate <=> Phosphoenolpyruvate. 2-Phospho-D-glycerate <=> Phosphoenolpyruvate + H2O (R00658, EC 4.2.1.11). Catalysed by enolase 1/2/3: eno_1 (JJ691_07280), eno_2 (JJ691_69610).
Step 10: Phosphoenolpyruvate => Pyruvate. ATP + Pyruvate <=> ADP + Phosphoenolpyruvate (R00200, EC 2.7.1.40). Catalysed by pyruvate kinase: pyk (JJ691_95880).

## Gluconeogenesis, oxaloacetate => fructose-6P (module M00003, complete in this genome)
Step 1: Oxaloacetate => Phosphoenolpyruvate. GTP + Oxaloacetate <=> GDP + Phosphoenolpyruvate + CO2 (R00431, EC 4.1.1.32). Catalysed by phosphoenolpyruvate carboxykinase (GTP): pckA_1 (JJ691_19610), pckA_2 (JJ691_78770). Alternatively: ITP + Oxaloacetate <=> IDP + Phosphoenolpyruvate + CO2 (R00726, EC 4.1.1.32). Catalysed by phosphoenolpyruvate carboxykinase (GTP): pckA_1, pckA_2.
Step 2: Phosphoenolpyruvate <=> 2-Phospho-D-glycerate. Reaction R00658 (eno_1, eno_2), as in step 9 of module M00001.
Step 3: 2-Phospho-D-glycerate <=> 3-Phospho-D-glycerate. Reaction R01518 (gpm_2, gpmB_2), as in step 8 of module M00001.
Step 4: 3-Phospho-D-glycerate <=> 3-Phospho-D-glyceroyl phosphate. Reaction R01512 (pgk), as in step 7 of module M00001.
Step 5: 3-Phospho-D-glyceroyl phosphate <=> D-Glyceraldehyde 3-phosphate. Reaction R01061 (gapA), as in step 6 of module M00001.
Step 6: D-Glyceraldehyde 3-phosphate <=> Glycerone phosphate. Reaction R01015 (tpiA), as in step 5 of module M00001.
Step 7: Glycerone phosphate + D-Glyceraldehyde 3-phosphate <=> D-Fructose 1,6-bisphosphate. Reaction R01068 (JJ691_01160, fbaA_1, fbaA_2), as in step 4 of module M00001.
Step 8: D-Fructose 1,6-bisphosphate => D-Fructose 6-phosphate. D-Fructose 1,6-bisphosphate + H2O <=> D-Fructose 6-phosphate + Orthophosphate (R00762, EC 3.1.3.11). Catalysed by fructose-1,6-bisphosphatase II: glpX (JJ691_68950).

## Pyruvate oxidation, pyruvate => acetyl-CoA (module M00307, complete in this genome)
Step 1: Pyruvate + Thiamin diphosphate => 2-(alpha-Hydroxyethyl)thiamine diphosphate. Pyruvate + Thiamin diphosphate <=> 2-(alpha-Hydroxyethyl)thiamine diphosphate + CO2 (R00014, EC 1.2.4.1). Catalysed by pyruvate dehydrogenase E1 component: aceE_1 (JJ691_42520), aceE_2 (JJ691_55980).
Step 2: 2-(alpha-Hydroxyethyl)thiamine diphosphate + Enzyme N6-(lipoyl)lysine <=> [Dihydrolipoyllysine-residue acetyltransferase] S-acetyldihydrolipoyllysine + Thiamin diphosphate (R03270, EC 1.2.4.1). Catalysed by pyruvate dehydrogenase E1 component: aceE_1, aceE_2.
Step 3: [Dihydrolipoyllysine-residue acetyltransferase] S-acetyldihydrolipoyllysine <=> Acetyl-CoA + Enzyme N6-(dihydrolipoyl)lysine. Acetyl-CoA + Enzyme N6-(dihydrolipoyl)lysine <=> CoA + [Dihydrolipoyllysine-residue acetyltransferase] S-acetyldihydrolipoyllysine (R02569, EC 2.3.1.12). Catalysed by pyruvate dehydrogenase E2 component (dihydrolipoyllysine-residue acetyltransferase): pdhC_1 (JJ691_11840), sucB (JJ691_55470).
Alternative to steps 1-3: Pyruvate => Acetyl-CoA. Pyruvate + CoA + NAD+ <=> Acetyl-CoA + CO2 + NADH + H+ (R00209, EC 1.2.1.104). Catalysed by pyruvate dehydrogenase E1 component: aceE_1, aceE_2; dihydrolipoyl dehydrogenase: pdhD_2 (JJ691_55460), pdhD_4 (JJ691_58350); pyruvate dehydrogenase E2 component (dihydrolipoyllysine-residue acetyltransferase): pdhC_1, sucB. Alternatively: 2 Reduced ferredoxin + Acetyl-CoA + CO2 + 2 H+ <=> 2 Oxidized ferredoxin + Pyruvate + CoA (R01196, EC 1.2.7.11). Catalysed by 2-oxoglutarate/2-oxoacid ferredoxin oxidoreductase subunit alpha: korA (JJ691_83350); 2-oxoglutarate/2-oxoacid ferredoxin oxidoreductase subunit beta: korB (JJ691_83340).
Step 4: Enzyme N6-(dihydrolipoyl)lysine <=> Enzyme N6-(lipoyl)lysine. Enzyme N6-(dihydrolipoyl)lysine + NAD+ <=> Enzyme N6-(lipoyl)lysine + NADH + H+ (R07618, EC 1.8.1.4). Catalysed by dihydrolipoyl dehydrogenase: pdhD_2, pdhD_4.

## Further reactions
alpha-D-Glucose <=> beta-D-Glucose (R01602, EC 5.1.3.3). Catalysed by aldose 1-epimerase: galM (JJ691_71880).
beta-D-Glucose => beta-D-Glucose 6-phosphate. ATP + beta-D-Glucose <=> ADP + beta-D-Glucose 6-phosphate (R01600, EC 2.7.1.2). Catalysed by glucokinase: glk_1, JJ691_78860, glk_2.
beta-D-Glucose => beta-D-Glucose 6-phosphate. Polyphosphate + beta-D-Glucose <=> Polyphosphate + beta-D-Glucose 6-phosphate (R02187, EC 2.7.1.63). Catalysed by polyphosphate glucokinase: ppgK.
alpha-D-Glucose 6-phosphate <=> beta-D-Glucose 6-phosphate (R02739, EC 5.3.1.9). Catalysed by glucose-6-phosphate isomerase: pgi.
alpha-D-Glucose 6-phosphate <=> beta-D-Fructose 6-phosphate (R02740, EC 5.3.1.9). Catalysed by glucose-6-phosphate isomerase: pgi.
D-Fructose 6-phosphate <=> D-Fructose 1,6-bisphosphate. Diphosphate + D-Fructose 6-phosphate <=> Orthophosphate + D-Fructose 1,6-bisphosphate (R00764, EC 2.7.1.90). Catalysed by ATP-dependent phosphofructokinase / diphosphate-dependent phosphofructokinase: pfk.
Pyruvate <=> Phosphoenolpyruvate. ATP + Pyruvate + H2O <=> AMP + Phosphoenolpyruvate + Orthophosphate (R00199, EC 2.7.9.2). Catalysed by pyruvate, water dikinase: JJ691_17850, JJ691_18320.
Pyruvate <=> Phosphoenolpyruvate. ATP + Pyruvate + Orthophosphate <=> AMP + Phosphoenolpyruvate + Diphosphate (R00206, EC 2.7.9.1). Catalysed by pyruvate, orthophosphate dikinase: JJ691_37960.
Acetate => Acetyl-CoA. ATP + Acetate + CoA <=> AMP + Diphosphate + Acetyl-CoA (R00235, EC 6.2.1.1). Catalysed by acetyl-CoA synthetase: acs_2 (JJ691_28770), acs_3 (JJ691_59800), acs_4 (JJ691_74790).
Acetaldehyde <=> Acetate. Acetaldehyde + NAD+ + H2O <=> Acetate + NADH + H+ (R00710, EC 1.2.1.3). Catalysed by aldehyde dehydrogenase (NAD+): JJ691_04260, JJ691_05530, JJ691_101960, JJ691_52760, JJ691_65390, JJ691_86200.
Acetaldehyde <=> Acetate. Acetaldehyde + NADP+ + H2O <=> Acetate + NADPH + H+ (R00711, EC 1.2.1.-). Catalysed by aldehyde dehydrogenase: JJ691_43400.
Ethanol <=> Acetaldehyde. Ethanol + NAD+ <=> Acetaldehyde + NADH + H+ (R00754, EC 1.1.1.1). Catalysed by alcohol dehydrogenase, propanol-preferring: JJ691_06560, JJ691_15430, adh_1 (JJ691_17910), JJ691_17990, JJ691_38510, adh_5 (JJ691_55820).
D-Glucose 1-phosphate <=> alpha-D-Glucose 6-phosphate (R00959, EC 5.4.2.2). Catalysed by phosphoglucomutase: JJ691_98550.
D-Glucose => alpha-D-Glucose 6-phosphate. Protein N(pi)-phospho-L-histidine + D-Glucose <=> Protein histidine + alpha-D-Glucose 6-phosphate (R02738, EC 2.7.1.199). Catalysed by sugar PTS system EIIA component: nagE_1 (JJ691_45260).
Salicin => Salicin 6-phosphate. Protein N(pi)-phospho-L-histidine + Salicin <=> Protein histidine + Salicin 6-phosphate (R04394, EC 2.7.1.-). Catalysed by sugar PTS system EIIA component: nagE_1.
Salicin 6-phosphate => beta-D-Glucose 6-phosphate. Salicin 6-phosphate + H2O <=> Salicyl alcohol + beta-D-Glucose 6-phosphate (R05134, EC 3.2.1.86). Catalysed by 6-phospho-beta-glucosidase: JJ691_15060, celF (JJ691_73400).
Arbutin => Arbutin 6-phosphate. Protein N(pi)-phospho-L-histidine + Arbutin <=> Protein histidine + Arbutin 6-phosphate (R05132, EC 2.7.1.-). Catalysed by sugar PTS system EIIA component: nagE_1.
Arbutin 6-phosphate => beta-D-Glucose 6-phosphate. Arbutin 6-phosphate + H2O <=> Hydroquinone + beta-D-Glucose 6-phosphate (R05133, EC 3.2.1.86). Catalysed by 6-phospho-beta-glucosidase: JJ691_15060, celF.

## Modules complete in this genome
Glycolysis, core module involving three-carbon compounds (M00002)
Gluconeogenesis, oxaloacetate => fructose-6P (M00003)
Glycolysis (Embden-Meyerhof pathway), glucose => pyruvate (M00001)
Pyruvate oxidation, pyruvate => acetyl-CoA (M00307)
